# Coenzyme metabolism > prenylquinone synthesis > accessory proteins

Organism: Chondrus crispus
Source: MapMan bin assignment (Mercator4 X4, Ensembl Plants 39)

Coenzyme metabolism > prenylquinone synthesis > accessory proteins > accessory protein (COQ4) (1):
CHC_T00007904001

Coenzyme metabolism > prenylquinone synthesis > accessory proteins > ABC1-type kinase (COQ8) (1):
- CHC_T00007809001 (hypothetical protein)

Coenzyme metabolism > prenylquinone synthesis > accessory proteins > accessory protein (COQ9) (1):
- CHC_T00007963001 (hypothetical protein)

Identifier: 7.8.4
Parent bin: Coenzyme metabolism > prenylquinone synthesis
Child terms with annotated genes: Coenzyme metabolism > prenylquinone synthesis > accessory proteins > accessory protein (COQ4) (1); Coenzyme metabolism > prenylquinone synthesis > accessory proteins > ABC1-type kinase (COQ8) (1); Coenzyme metabolism > prenylquinone synthesis > accessory proteins > accessory protein (COQ9) (1)
